acetyl-CoA biosynthesis III (from citrate)

Organism: Brassica oleracea var. oleracea
Source: Boleracea_oleraceaCyc enzyme list, placed on PMN pathways by enzyme name (computationally predicted pathway/genome database)

Reaction steps:
1. citrate + coenzyme A + ATP => oxaloacetate + acetyl-CoA + phosphate + ADP (EC 2.3.3.8; ATP-CITRATE-PRO-S--LYASE-RXN)
   enzyme: ATP-citrate synthase, encoded by Bo7g092750, Bo8g059620, Bo2g151600, Bo8g058540, Bo2g151610, Bo9g043720, Bo8g058440, Bo9g009830

Genes (8): Bo7g092750, Bo8g059620, Bo2g151600, Bo8g058540, Bo2g151610, Bo9g043720, Bo8g058440, Bo9g009830

Identifier: PWY-5172
Pathway class: Acetyl-CoA Biosynthesis
Part of: superpathway of acetyl-CoA biosynthesis
Evidence in the reference record: computational

Summary (from the reference record of this pathway):
Acetyl-CoA is a central metabolite that plays important roles in many aspects of metabolism. In plants, like in animals, mitochondrial acetyl-CoA feeds into the TCA cycle for the generation of energy and reducing power. In the plastid, acetyl-CoA serves as a substrate for de novo fatty acid biosynthesis. In the plant cell cytosol, acetyl-CoA, its derivative malonyl-CoA to be precise, is a precursor for the synthesis of very long chain fatty acids and many secondary metabolites including flavonoids and terpenoids. The distinct pools of acetyl-CoA are generated via different biosynthetic routes in plants. The mitochondrial and plastid acetyl-CoA pools are derived from pyruvate by pyruvate dehydrogenase complex (see pathway pyruvate decarboxylation to acetyl CoA), whereas, the cytosolic pool is derived from citrate and ATP, catalyzed by ATP-citrate lyase. Besides plants, the pathway for acetyl-CoA biosynthesis from cirate, illustrated here, also occurs in vertebrates. In vertebrates, de novo fatty acid biosynthesis and cholesterol genesis are cytosolic processes. The acetyl-CoA synthesized from citrate in the cytosol feeds into these processes.
